Gluconeogenesis in Acidiferrobacter SPIII 3

Genome GCF_003184265.1 (Gammaproteobacteria); 3 of 6 orthologous groups present.

- PpsA, Phosphoenolpyruvate synthase/pyruvate phosphate dikinase (COG0574; EC 2.7.9.1;EC 2.7.9.2): C4901_RS06210 (WP_110136586.1, 816 aa), C4901_RS07565 (WP_168185621.1, 543 aa)
- Fbp, Fructose-1,6-bisphosphatase (COG0158; EC 3.1.3.11): C4901_RS06240 (WP_110136591.1, 334 aa)
- SuhB, Archaeal fructose-1,6-bisphosphatase (COG0483; EC 3.1.3.11): C4901_RS04130 (WP_110136256.1, 271 aa), C4901_RS10925 (WP_110137355.1, 264 aa), C4901_RS14550 (WP_110137940.1, 276 aa)
Not found in this genome: PckA (COG1866), PckG (COG1274), FbpC (COG3855)
